Organism: Euglena clara. Proteins placed by automatic annotation (unreviewed entries).

Sub-pathway: D-ribose 5-phosphate from D-ribulose 5-phosphate (non-oxidative stage)
Step 1 of 1: ribose-5-phosphate isomerase (EC 5.3.1.6). Genes: A0A0S3IUR7
  aldehydo-D-ribose 5-phosphate = D-ribulose 5-phosphate [RHEA:14657]

Pathway: pentose phosphate pathway (carbohydrate degradation) in Euglena clara.
